One subsystem of EMBL GEMs Mycobacterium kansasii ATCC 12478, a genome-scale metabolic model of Mycobacterium kansasii ATCC 12478: 73 reactions and 22 genes.
The model file names no subsystems; reactions are grouped by the subsystem or pathway that their identifiers have in BiGG, VMH, KEGG or MetaCyc, so a group may be only a fragment of its pathway.

reaction | equation | compartment | EC | gene rule | PMID
2-acyl-glycerophospho-ethanolamine acyltransferase (n-C12:0) | 2-Acyl-sn-glycero-3-phosphoethanolamine (n-C12:0) + ATP + Dodecanoate (n-C12:0) → AMP + Phosphatidylethanolamine (didodecanoyl, n-C12:0) + Diphosphate | cytosol | - | - | -
2-acyl-glycerophospho-ethanolamine acyltransferase (n-C14:1) | 2-Acyl-sn-glycero-3-phosphoethanolamine (n-C14:1) + ATP + Tetradecenoate (n-C14:1) → AMP + Phosphatidylethanolamine (ditetradec-7-enoyl, n-C14:1) + Diphosphate | cytosol | - | - | -
2-acyl-glycerophospho-glycerol acyltransferase (n-C12:0) | 2-Acyl-sn-glycero-3-phosphoglycerol (n-C12:0) + ATP + Dodecanoate (n-C12:0) → AMP + Phosphatidylglycerol (didodecanoyl, n-C12:0) + Diphosphate | cytosol | - | - | -
2-acyl-glycerophospho-glycerol acyltransferase (n-C14:1) | 2-Acyl-sn-glycero-3-phosphoglycerol (n-C14:1) + ATP + Tetradecenoate (n-C14:1) → AMP + Phosphatidylglycerol (ditetradec-7-enoyl, n-C14:1) + Diphosphate | cytosol | - | - | -
2-acyl-glycerophospho-glycerol acyltransferase (n-C16:1) | 2-Acyl-sn-glycero-3-phosphoglycerol (n-C16:1) + ATP + Hexadecenoate (n-C16:1) → AMP + Phosphatidylglycerol (dihexadec-9-enoyl, n-C16:1) + Diphosphate | cytosol | - | - | -
Diacylglycerol kinase (n-C12:0) | 1,2-Diacyl-sn-glycerol (didodecanoyl, n-C12:0) + ATP → ADP + H+ + 1,2-didodecanoyl-sn-glycerol 3-phosphate | cytosol | - | MKAN_RS03275 [WP_023365095_1] | -
CDP-diacylglycerol synthetase (n-C12:0) | CTP + H+ + 1,2-didodecanoyl-sn-glycerol 3-phosphate → CDP-1,2-didodecanoylglycerol + Diphosphate | cytosol | 2.7.7.41 | WP_080674141.1 | -
CDP-Diacylglycerol pyrophostatase (n-C12:0) | CDP-1,2-didodecanoylglycerol + H2O → CMP + 2 H+ + 1,2-didodecanoyl-sn-glycerol 3-phosphate | cytosol | 3.6.1.26 | - | -
Diacylglycerol kinase (n-C14:0) | 1,2-Diacyl-sn-glycerol (ditetradecanoyl, n-C14:0) + ATP → ADP + H+ + 1,2-ditetradecanoyl-sn-glycerol 3-phosphate | cytosol | - | MKAN_RS03275 [WP_023365095_1] | -
CDP-diacylglycerol synthetase (n-C14:0) | CTP + H+ + 1,2-ditetradecanoyl-sn-glycerol 3-phosphate → CDP-1,2-ditetradecanoylglycerol + Diphosphate | cytosol | 2.7.7.41 | WP_080674141.1 | -
Phosphatidylserine syntase (n-C14:0) | CDP-1,2-ditetradecanoylglycerol + L-Serine → CMP + H+ + Phosphatidylserine (ditetradecanoyl, n-C14:0) | cytosol | - | - | -
Phosphatidylserine decarboxylase (n-C14:0) | H+ + Phosphatidylserine (ditetradecanoyl, n-C14:0) → CO2 + Phosphatidylethanolamine (ditetradecanoyl, n-C14:0) | cytosol | - | MKAN_RS23295 [WP_023372341_1] | -
Diacylglycerol kinase (n-C14:1) | 1,2-Diacyl-sn-glycerol (ditetradec-7-enoyl, n-C14:1) + ATP → ADP + H+ + 1,2-ditetradec-7-enoyl-sn-glycerol 3-phosphate | cytosol | - | MKAN_RS03275 [WP_023365095_1] | -
Diacylglycerol kinase (n-C16:1) | 1,2-Diacyl-sn-glycerol (dihexadec-9-enoyl, n-C16:1) + ATP → ADP + H+ + 1,2-dihexadec-9-enoyl-sn-glycerol 3-phosphate | cytosol | - | MKAN_RS03275 [WP_023365095_1] | -
CDP-diacylglycerol synthetase (n-C16:1) | CTP + H+ + 1,2-dihexadec-9-enoyl-sn-glycerol 3-phosphate → CDP-1,2-dihexadec-9-enoylglycerol + Diphosphate | cytosol | 2.7.7.41 | WP_080674141.1 | -
CDP-Diacylglycerol pyrophostatase (n-C16:1) | CDP-1,2-dihexadec-9-enoylglycerol + H2O → CMP + 2 H+ + 1,2-dihexadec-9-enoyl-sn-glycerol 3-phosphate | cytosol | 3.6.1.26 | - | -
Diacylglycerol kinase (n-C18:0) | 1,2-Diacyl-sn-glycerol (dioctadecanoyl, n-C18:0) + ATP → ADP + H+ + 1,2-dioctadecanoyl-sn-glycerol 3-phosphate | cytosol | - | MKAN_RS03275 [WP_023365095_1] | -
CDP-diacylglycerol synthetase (n-C18:0) | CTP + H+ + 1,2-dioctadecanoyl-sn-glycerol 3-phosphate → CDP-1,2-dioctadecanoylglycerol + Diphosphate | cytosol | 2.7.7.41 | WP_080674141.1 | -
Phosphatidylserine syntase (n-C18:0) | CDP-1,2-dioctadecanoylglycerol + L-Serine → CMP + H+ + Phosphatidylserine (dioctadecanoyl, n-C18:0) | cytosol | 2.7.8.8 | pssA [WP_023370292_1] | -
Phosphatidylserine decarboxylase (n-C18:0) | H+ + Phosphatidylserine (dioctadecanoyl, n-C18:0) → CO2 + Phosphatidylethanolamine (dioctadecanoyl, n-C18:0) | cytosol | 4.1.1.65 | MKAN_RS17215 [WP_023370294_1] or MKAN_RS23295 [WP_023372341_1] | -
Diacylglycerol kinase (n-C18:1) | 1,2-Diacyl-sn-glycerol (dioctadec-11-enoyl, n-C18:1) + ATP → ADP + H+ + 1,2-dioctadec-11-enoyl-sn-glycerol 3-phosphate | cytosol | - | MKAN_RS03275 [WP_023365095_1] | -
CDP-diacylglycerol synthetase (n-C18:1) | CTP + H+ + 1,2-dioctadec-11-enoyl-sn-glycerol 3-phosphate → CDP-1,2-dioctadec-11-enoylglycerol + Diphosphate | cytosol | 2.7.7.41 | WP_080674141.1 | -
Phosphatidylserine syntase (n-C18:1) | CDP-1,2-dioctadec-11-enoylglycerol + L-Serine → CMP + H+ + Phosphatidylserine (dioctadec-11-enoyl, n-C18:1) | cytosol | 2.7.8.8 | - | -
Phosphatidylserine decarboxylase (n-C18:1) | H+ + Phosphatidylserine (dioctadec-11-enoyl, n-C18:1) → CO2 + Phosphatidylethanolamine (dioctadec-11-enoyl, n-C18:1) | cytosol | 4.1.1.65 | MKAN_RS23295 [WP_023372341_1] | -
Lysophospholipase L2 (2-acylglycerophosphoethanolamine, n-C14:0) | 2-Acyl-sn-glycero-3-phosphoethanolamine (n-C14:0) + H2O → Sn-Glycero-3-phosphoethanolamine + H+ + Tetradecanoate (n-C14:0) | cytosol | - | - | -
Glycerophosphodiester phosphodiesterase (Glycerophosphoethanolamine) | Sn-Glycero-3-phosphoethanolamine + H2O → Ethanolamine + Glycerol 3-phosphate + H+ | cytosol | 3.1.4.46 | MKAN_RS13685 [WP_036395233_1] or WP_042313718.1 | -
Glycerol-3-phosphate acyltransferase (C14:0) | Glycerol 3-phosphate + Myristoyl-ACP (n-C14:0ACP) → 1-tetradecanoyl-sn-glycerol 3-phosphate + Acyl carrier protein | cytosol | 2.3.1.15 | - | -
1-tetradecanoyl-sn-glycerol 3-phosphate O-acyltransferase (n-C14:0) | 1-tetradecanoyl-sn-glycerol 3-phosphate + Myristoyl-ACP (n-C14:0ACP) → Acyl carrier protein + 1,2-ditetradecanoyl-sn-glycerol 3-phosphate | cytosol | 2.3.1.51 | MKAN_RS22350 [WP_036391269_1] | -
Glycerol-3-phosphate acyltransferase (C16:0) | Glycerol 3-phosphate + Palmitoyl-ACP (n-C16:0ACP) → 1-hexadecanoyl-sn-glycerol 3-phosphate + Acyl carrier protein | cytosol | 2.3.1.15 | WP_036395359.1 | -
1-hexadecanoyl-sn-glycerol 3-phosphate O-acyltransferase (n-C16:0) | 1-hexadecanoyl-sn-glycerol 3-phosphate + Palmitoyl-ACP (n-C16:0ACP) → Acyl carrier protein + 1,2-dihexadecanoyl-sn-glycerol 3-phosphate | cytosol | 2.3.1.51 | MKAN_RS02720 [WP_023364866_1] or MKAN_RS05325 [WP_023365938_1] or MKAN_RS17590 [WP_023370450_1] or MKAN_RS22350 [WP_036391269_1] | -
CDP-diacylglycerol synthetase (n-C16:0) | CTP + H+ + 1,2-dihexadecanoyl-sn-glycerol 3-phosphate → CDP-1,2-dihexadecanoylglycerol + Diphosphate | cytosol | 2.7.7.41 | MKAN_RS23365 [WP_023372357_1] or WP_080674141.1 | -
CDPPT160 | CDP-1,2-dihexadecanoylglycerol + Myo-Inositol → CMP + H+ + Phosphatidyl 1D myo inositol | cytosol | - | pgsA [WP_023372890_1] | -
Phosphatidylglycerol synthase (n-C16:0) | CDP-1,2-dihexadecanoylglycerol + Glycerol 3-phosphate → CMP + H+ + Phosphatidylglycerophosphate (dihexadecanoyl, n-C16:0) | cytosol | 2.7.8.5 | MKAN_RS00325 [WP_023364042_1] or pgsA [WP_023372532_1] | -
Phosphatidylglycerol phosphate phosphatase (n-C16:0) | H2O + Phosphatidylglycerophosphate (dihexadecanoyl, n-C16:0) → Phosphatidylglycerol (dihexadecanoyl, n-C16:0) + Phosphate | cytosol | 3.1.3.27 | - | -
Phosphatidylserine syntase (n-C16:0) | CDP-1,2-dihexadecanoylglycerol + L-Serine → CMP + H+ + Phosphatidylserine (dihexadecanoyl, n-C16:0) | cytosol | 2.7.8.8 | pssA [WP_023370292_1] | -
Phosphatidylserine decarboxylase (n-C16:0) | H+ + Phosphatidylserine (dihexadecanoyl, n-C16:0) → CO2 + Phosphatidylethanolamine (dihexadecanoyl, n-C16:0) | cytosol | 4.1.1.65 | MKAN_RS17215 [WP_023370294_1] or MKAN_RS23295 [WP_023372341_1] | -
Phosphatidate phosphatase (n-C16:0) | H2O + 1,2-dihexadecanoyl-sn-glycerol 3-phosphate → 1,2-Diacyl-sn-glycerol (dihexadecanoyl, n-C16:0) + Phosphate | cytosol | 3.1.3.4 | MKAN_RS04530 [WP_023365606_1] | -
Diacylglycerol kinase (n-C16:0) | 1,2-Diacyl-sn-glycerol (dihexadecanoyl, n-C16:0) + ATP → ADP + H+ + 1,2-dihexadecanoyl-sn-glycerol 3-phosphate | cytosol | 2.7.1.107 | MKAN_RS03275 [WP_023365095_1] or MKAN_RS17570 [WP_023370441_1] | -
Glycerol-3-phosphate acyltransferase (C18:0) | Glycerol 3-phosphate + Octadecanoyl-ACP (n-C18:0ACP) → 1-octadecanoyl-sn-glycerol 3-phosphate + Acyl carrier protein | cytosol | 2.3.1.15 | - | -
1-octadecanoyl-sn-glycerol 3-phosphate O-acyltransferase (n-C18:0) | 1-octadecanoyl-sn-glycerol 3-phosphate + Octadecanoyl-ACP (n-C18:0ACP) → Acyl carrier protein + 1,2-dioctadecanoyl-sn-glycerol 3-phosphate | cytosol | 2.3.1.51 | MKAN_RS17590 [WP_023370450_1] or MKAN_RS22350 [WP_036391269_1] | -
Glycerol-3-phosphate acyltransferase (C18:1) | Glycerol 3-phosphate + Cis-octadec-11-enoyl-[acyl-carrier protein] (n-C18:1) → 1-octadec-11-enoyl-sn-glycerol 3-phosphate + Acyl carrier protein | cytosol | 2.3.1.15 | - | -
1-octadec-7-enoyl-sn-glycerol 3-phosphate O-acyltransferase (n-C18:1) | 1-octadec-11-enoyl-sn-glycerol 3-phosphate + Cis-octadec-11-enoyl-[acyl-carrier protein] (n-C18:1) → Acyl carrier protein + 1,2-dioctadec-11-enoyl-sn-glycerol 3-phosphate | cytosol | 2.3.1.51 | MKAN_RS17590 [WP_023370450_1] or MKAN_RS22350 [WP_036391269_1] | -
Glycerol-3-phosphate dehydrogenase (NAD) | Glycerol 3-phosphate + NAD+ ⇌ Dihydroxyacetone phosphate + H+ + NADH | cytosol | 1.1.1.94 | MKAN_RS19945 [WP_023371407_1] or MKAN_RS22575 [WP_023372196_1] or WP_036393357.1 or WP_036395273.1 | -
2-acyl-glycerophospho-glycerol acyltransferase (n-C14:0) | 2-Acyl-sn-glycero-3-phosphoglycerol (n-C14:0) + ATP + Tetradecanoate (n-C14:0) → AMP + Phosphatidylglycerol (ditetradecanoyl, n-C14:0) + Diphosphate | cytosol | - | - | -
Lysophospholipase L2 (2-acylglycerophosphoethanolamine, n-C16:0) | 2-Acyl-sn-glycero-3-phosphoethanolamine (n-C16:0) + H2O → Sn-Glycero-3-phosphoethanolamine + H+ + Hexadecanoate (n-C16:0) | cytosol | 3.1.1.5 | MKAN_RS15570 [WP_023369617_1] | -
Lysophospholipase L2 (2-acylglycerophosphoethanolamine, n-C18:0) | 2-Acyl-sn-glycero-3-phosphoethanolamine (n-C18:0) + H2O → Sn-Glycero-3-phosphoethanolamine + H+ + Octadecanoate (n-C18:0) | cytosol | 3.1.1.5 | MKAN_RS15570 [WP_023369617_1] | -
2-acyl-glycerophospho-glycerol acyltransferase (n-C18:0) | 2-Acyl-sn-glycero-3-phosphoglycerol (n-C18:0) + ATP + Octadecanoate (n-C18:0) → AMP + Phosphatidylglycerol (dioctadecanoyl, n-C18:0) + Diphosphate | cytosol | - | - | -
Lysophospholipase L2 (2-acylglycerophosphoethanolamine, n-C18:1) | 2-Acyl-sn-glycero-3-phosphoethanolamine (n-C18:1) + H2O → Sn-Glycero-3-phosphoethanolamine + H+ + Octadecenoate (n-C18:1) | cytosol | - | - | -
2-acyl-glycerophospho-glycerol acyltransferase (n-C18:1) | 2-Acyl-sn-glycero-3-phosphoglycerol (n-C18:1) + ATP + Octadecenoate (n-C18:1) → AMP + Phosphatidylglycerol (dioctadec-11-enoyl, n-C18:1) + Diphosphate | cytosol | - | - | -
Phosphatidate phosphatase (periplasmic, n-C12:0) | H2O + 1,2-didodecanoyl-sn-glycerol 3-phosphate → 1,2-Diacyl-sn-glycerol (didodecanoyl, n-C12:0) + Phosphate | periplasm | - | - | -
Phosphatidate phosphatase (periplasmic, n-C14:0) | H2O + 1,2-ditetradecanoyl-sn-glycerol 3-phosphate → 1,2-Diacyl-sn-glycerol (ditetradecanoyl, n-C14:0) + Phosphate | periplasm | - | - | -
Phosphatidate phosphatase (periplasmic, n-C14:1) | H2O + 1,2-ditetradec-7-enoyl-sn-glycerol 3-phosphate → 1,2-Diacyl-sn-glycerol (ditetradec-7-enoyl, n-C14:1) + Phosphate | periplasm | - | - | -
Phosphatidate phosphatase (periplasmic, n-C16:1) | H2O + 1,2-dihexadec-9-enoyl-sn-glycerol 3-phosphate → 1,2-Diacyl-sn-glycerol (dihexadec-9-enoyl, n-C16:1) + Phosphate | periplasm | - | - | -
Phosphatidate phosphatase (periplasmic, n-C18:0) | H2O + 1,2-dioctadecanoyl-sn-glycerol 3-phosphate → 1,2-Diacyl-sn-glycerol (dioctadecanoyl, n-C18:0) + Phosphate | periplasm | - | - | -
Phosphatidate phosphatase (periplasmic, n-C18:1) | H2O + 1,2-dioctadec-11-enoyl-sn-glycerol 3-phosphate → 1,2-Diacyl-sn-glycerol (dioctadec-11-enoyl, n-C18:1) + Phosphate | periplasm | - | - | -
Phospholipase A1 (phosphatidylethanolamine, n-C12:0) (periplasm) | H2O + Phosphatidylethanolamine (didodecanoyl, n-C12:0) → 2-Acyl-sn-glycero-3-phosphoethanolamine (n-C12:0) + Dodecanoate (n-C12:0) + H+ | periplasm | - | - | -
Phospholipase A1 (phosphatidylethanolamine, n-C14:0) (periplasm) | H2O + Phosphatidylethanolamine (ditetradecanoyl, n-C14:0) → 2-Acyl-sn-glycero-3-phosphoethanolamine (n-C14:0) + H+ + Tetradecanoate (n-C14:0) | periplasm | - | - | -
Phospholipase A1 (phosphatidylethanolamine, n-C14:1) (periplasm) | H2O + Phosphatidylethanolamine (ditetradec-7-enoyl, n-C14:1) → 2-Acyl-sn-glycero-3-phosphoethanolamine (n-C14:1) + H+ + Tetradecenoate (n-C14:1) | periplasm | - | - | -
Phospholipase A1 (phosphatidylethanolamine, n-C16:0) (periplasm) | H2O + Phosphatidylethanolamine (dihexadecanoyl, n-C16:0) → 2-Acyl-sn-glycero-3-phosphoethanolamine (n-C16:0) + H+ + Hexadecanoate (n-C16:0) | periplasm | 3.1.1.32 | - | -
Phospholipase A1 (phosphatidylethanolamine, n-C18:0) (periplasm) | H2O + Phosphatidylethanolamine (dioctadecanoyl, n-C18:0) → 2-Acyl-sn-glycero-3-phosphoethanolamine (n-C18:0) + H+ + Octadecanoate (n-C18:0) | periplasm | 3.1.1.32 | - | -
Phospholipase A1 (phosphatidylethanolamine, n-C18:1) (periplasm) | H2O + Phosphatidylethanolamine (dioctadec-11-enoyl, n-C18:1) → 2-Acyl-sn-glycero-3-phosphoethanolamine (n-C18:1) + H+ + Octadecenoate (n-C18:1) | periplasm | - | - | -
Phospholipase A1 (phosphatidylglycerol, n-C12:0) (periplasm) | H2O + Phosphatidylglycerol (didodecanoyl, n-C12:0) → 2-Acyl-sn-glycero-3-phosphoglycerol (n-C12:0) + Dodecanoate (n-C12:0) + H+ | periplasm | - | - | -
Phospholipase A1 (phosphatidylglycerol, n-C14:0) (periplasm) | H2O + Phosphatidylglycerol (ditetradecanoyl, n-C14:0) → 2-Acyl-sn-glycero-3-phosphoglycerol (n-C14:0) + H+ + Tetradecanoate (n-C14:0) | periplasm | - | - | -
Phospholipase A1 (phosphatidylglycerol, n-C14:1) (periplasm) | H2O + Phosphatidylglycerol (ditetradec-7-enoyl, n-C14:1) → 2-Acyl-sn-glycero-3-phosphoglycerol (n-C14:1) + H+ + Tetradecenoate (n-C14:1) | periplasm | - | - | -
Phospholipase A1 (phosphatidylglycerol, n-C16:1) (periplasm) | H2O + Phosphatidylglycerol (dihexadec-9-enoyl, n-C16:1) → 2-Acyl-sn-glycero-3-phosphoglycerol (n-C16:1) + H+ + Hexadecenoate (n-C16:1) | periplasm | - | - | -
Phospholipase A1 (phosphatidylglycerol, n-C18:0) (periplasm) | H2O + Phosphatidylglycerol (dioctadecanoyl, n-C18:0) → 2-Acyl-sn-glycero-3-phosphoglycerol (n-C18:0) + H+ + Octadecanoate (n-C18:0) | periplasm | - | - | -
Phospholipase A1 (phosphatidylglycerol, n-C18:1) (periplasm) | H2O + Phosphatidylglycerol (dioctadec-11-enoyl, n-C18:1) → 2-Acyl-sn-glycero-3-phosphoglycerol (n-C18:1) + H+ + Octadecenoate (n-C18:1) | periplasm | - | - | -
Phospholipase A2 (phosphatidylglycerol, n-C16:0) (periplasm) | H2O + Phosphatidylglycerol (dihexadecanoyl, n-C16:0) → 1-Acyl-sn-glycero-3-phosphoglycerol (n-C16:0) + H+ + Hexadecanoate (n-C16:0) | periplasm | - | - | -
Lysophospholipase L1 (2-acylglycerophosphoglycerol, n-C16:0) (periplasm) | 1-Acyl-sn-glycero-3-phosphoglycerol (n-C16:0) + H2O → Glycerophosphoglycerol + H+ + Hexadecanoate (n-C16:0) | periplasm | - | - | -
CDP-Diacylglycerol pyrophostatase (C16:0, C19:0) | H2O + Cdp diacylglycerol (C16:0, C19:0) → CMP + 2 H+ + 1,2-sn-glycerol 3-phosphate | cytosol | - | - | -
CDP-diacylglycerol synthetase (C16:0, C19:0) | CTP + H+ + 1,2-sn-glycerol 3-phosphate → Diphosphate + Cdp diacylglycerol (C16:0, C19:0) | cytosol | - | MKAN_RS23365 [WP_023372357_1] | -
CDAPPA190 | H2O + Cdp diacylglycerol (C19:0, C19:0) → CMP + 2 H+ + 1,2-sn-glycerol 3-phosphate | cytosol | - | - | -
DASYN190190 | CTP + H+ + 1,2-sn-glycerol 3-phosphate → Diphosphate + Cdp diacylglycerol (C19:0, C19:0) | cytosol | - | MKAN_RS23365 [WP_023372357_1] | -

Genes: MKAN_RS22350, MKAN_RS02720, MKAN_RS05325, MKAN_RS17590, pgsA, MKAN_RS03275, MKAN_RS17570, WP_080674141.1, MKAN_RS23365, WP_036395359.1, MKAN_RS19945, MKAN_RS22575, WP_036393357.1, WP_036395273.1, MKAN_RS13685, WP_042313718.1, MKAN_RS15570, MKAN_RS04530, MKAN_RS00325, MKAN_RS23295, MKAN_RS17215, pssA

Subsystem: Glycerophospholipid metabolism